Lipoprotein biosynthesis (signal peptide cleavage) in Enterobacillus tribolii

Class: Protein modification. Proteins placed by automatic annotation (unreviewed entries).

Other members. Genes: lspA (C8D90_105157, A0A370QQ02)
